Pathway: Carotenoid biosynthesis - Maribacter cobaltidurans
KEGG pathway marb00906
Organism: Maribacter cobaltidurans (Prokaryotes > Bacteria > Bacteroidota > Maribacter)
Genes are placed on KEGG's reference pathway by orthology. The organism may not use every step.
Class: Metabolism > Metabolism of terpenoids and polyketides

Lycopene biosynthesis, geranylgeranyl-PP => lycopene (module M00097, complete in this genome):
1) Geranylgeranyl diphosphate => Prephytoene diphosphate. 2 Geranylgeranyl diphosphate <=> Diphosphate + Prephytoene diphosphate (R02065, EC 2.5.1.32). Catalysed by 15-cis-phytoene synthase: CJ263_01525.
2) Prephytoene diphosphate => 15-cis-Phytoene. Prephytoene diphosphate <=> Diphosphate + 15-cis-Phytoene (R04218, EC 2.5.1.32). Catalysed by 15-cis-phytoene synthase: CJ263_01525.
3) 15-cis-Phytoene => 15,9'-dicis-Phytofluene. Reaction R09653. No gene is listed for this step.
4) 15,9'-dicis-Phytofluene => 9,15,9'-tricis-zeta-Carotene. Reaction R09654. No gene is listed for this step.
5) 9,15,9'-tricis-zeta-Carotene => 9,9'-dicis-zeta-Carotene. Reaction R09655. No gene is listed for this step.
6) 9,9'-dicis-zeta-Carotene => 7,9,9'-tricis-Neurosporene. Reaction R09656. No gene is listed for this step.
7) 7,9,9'-tricis-Neurosporene => 7,9,7',9'-tetracis-Lycopene. Reaction R09658. No gene is listed for this step.
8) 7,9,7',9'-tetracis-Lycopene => Lycopene. Reaction R07512. No gene is listed for this step.
9) From the product of step 2: 15-cis-Phytoene => all-trans-Phytofluene. 15-cis-Phytoene + Acceptor <=> all-trans-Phytofluene + Reduced acceptor (R09692, EC 1.3.99.28, 1.3.99.29, 1.3.99.31). Catalysed by phytoene desaturase: CJ263_01520.
10) all-trans-Phytofluene => all-trans-zeta-Carotene. all-trans-Phytofluene + Acceptor <=> all-trans-zeta-Carotene + Reduced acceptor (R04787, EC 1.3.99.28, 1.3.99.29, 1.3.99.31). Catalysed by phytoene desaturase: CJ263_01520.
11) all-trans-zeta-Carotene => all-trans-Neurosporene. all-trans-zeta-Carotene + Reduced acceptor + Oxygen <=> all-trans-Neurosporene + 2 H2O + Acceptor (R04798, EC 1.3.99.26, 1.3.99.28, 1.3.99.31). Catalysed by phytoene desaturase: CJ263_01520.
12) all-trans-Neurosporene => Lycopene. all-trans-Neurosporene + Reduced acceptor + Oxygen <=> Lycopene + Acceptor + 2 H2O (R04800, EC 1.3.99.26, 1.3.99.31). Catalysed by phytoene desaturase: CJ263_01520.

Zeaxanthin biosynthesis, lycopene => beta-carotene => zeaxanthin (module M01045, complete in this genome):
1) Lycopene <=> gamma-Carotene (R05341, EC 5.5.1.19). Catalysed by lycopene beta-cyclase: CJ263_07015.
2) gamma-Carotene <=> beta-Carotene (R03824, EC 5.5.1.19). Catalysed by lycopene beta-cyclase: CJ263_07015.
3) beta-Carotene => beta-Cryptoxanthin. beta-Carotene + 2 Reduced ferredoxin + H+ + Oxygen <=> beta-Cryptoxanthin + 2 Oxidized ferredoxin + H2O (R07558, EC 1.14.15.24). Catalysed by beta-carotene 3-hydroxylase: CJ263_01530.
4) beta-Cryptoxanthin => Zeaxanthin. beta-Cryptoxanthin + 2 Reduced ferredoxin + H+ + Oxygen <=> Zeaxanthin + 2 Oxidized ferredoxin + H2O (R07559, EC 1.14.15.24). Catalysed by beta-carotene 3-hydroxylase: CJ263_01530.

Lutein biosynthesis, plants, lycopene => lutein (module M01040, partly present):
1) Lycopene => delta-Carotene. Reaction R06963. No gene is listed for this step.
2) delta-Carotene <=> alpha-Carotene (R06962, EC 5.5.1.19). Catalysed by lycopene beta-cyclase: CJ263_07015.
3) alpha-Carotene => Zeinoxanthin. alpha-Carotene + 2 Reduced ferredoxin + H+ + Oxygen <=> Zeinoxanthin + 2 Oxidized ferredoxin + H2O (R07530, EC 1.14.15.24). Catalysed by beta-carotene 3-hydroxylase: CJ263_01530.
4) Zeinoxanthin => Lutein. Reaction R07531. No gene is listed for this step.

Further reactions:
* Canthaxanthin => Phoenicoxanthin. Canthaxanthin + 2 Reduced ferredoxin + H+ + Oxygen <=> Phoenicoxanthin + 2 Oxidized ferredoxin + H2O (R07568, EC 1.14.15.24). Catalysed by beta-carotene 3-hydroxylase: CJ263_01530.
* Phoenicoxanthin => Astaxanthin. Phoenicoxanthin + 2 Reduced ferredoxin + H+ + Oxygen <=> Astaxanthin + 2 Oxidized ferredoxin + H2O (R07572, EC 1.14.15.24). Catalysed by beta-carotene 3-hydroxylase: CJ263_01530.
* Prephytoene diphosphate => 15-cis-Phytoene. Prephytoene diphosphate <=> all-trans-Phytoene + Diphosphate (R07270, EC 2.5.1.32). Catalysed by 15-cis-phytoene synthase: CJ263_01525.
* all-trans-Neurosporene <=> beta-Zeacarotene (R04801, EC 5.5.1.19). Catalysed by lycopene beta-cyclase: CJ263_07015.
* beta-Zeacarotene <=> 7,8-Dihydro-beta-carotene (R07856, EC 5.5.1.19). Catalysed by lycopene beta-cyclase: CJ263_07015.
* alpha-Cryptoxanthin => Lutein. alpha-Cryptoxanthin + 2 Reduced ferredoxin + H+ + Oxygen <=> Lutein + 2 Oxidized ferredoxin + H2O (R07851, EC 1.14.15.24). Catalysed by beta-carotene 3-hydroxylase: CJ263_01530.
* Echinenone => 3'-Hydroxyechinenone. Echinenone + 2 Reduced ferredoxin + H+ + Oxygen <=> 3'-Hydroxyechinenone + 2 Oxidized ferredoxin + H2O (R07561, EC 1.14.15.24). Catalysed by beta-carotene 3-hydroxylase: CJ263_01530.
* 3'-Hydroxyechinenone => Adonixanthin. 3'-Hydroxyechinenone + 2 Reduced ferredoxin + H+ + Oxygen <=> Adonixanthin + 2 Oxidized ferredoxin + H2O (R07569, EC 1.14.15.24). Catalysed by beta-carotene 3-hydroxylase: CJ263_01530.
* Echinenone => 3-Hydroxyechinenone. Echinenone + 2 Reduced ferredoxin + H+ + Oxygen <=> 3-Hydroxyechinenone + 2 Oxidized ferredoxin + H2O (R07562, EC 1.14.15.24). Catalysed by beta-carotene 3-hydroxylase: CJ263_01530.
* 3-Hydroxyechinenone => Adonixanthin. 3-Hydroxyechinenone + 2 Reduced ferredoxin + H+ + Oxygen <=> Adonixanthin + 2 Oxidized ferredoxin + H2O (R07570, EC 1.14.15.24). Catalysed by beta-carotene 3-hydroxylase: CJ263_01530.

Modules complete in this genome:
* Lycopene biosynthesis, geranylgeranyl-PP => lycopene (M00097)
* Zeaxanthin biosynthesis, lycopene => beta-carotene => zeaxanthin (M01045)
